# Protein modification > phosphorylation > protein aspartate phosphatase superfamily > FCP phosphatase families > subcluster J phosphatase

Organism: Solanum tuberosum
Source: MapMan bin assignment (PLAZA 5.0)

Genes assigned to this bin (1):
- LOC102598505 (ubiquitin-like domain-containing CTD phosphatase)

Identifier: 18.4.26.1.8
Parent bin: Protein modification > phosphorylation > protein aspartate phosphatase superfamily > FCP phosphatase families
